Betaine biosynthesis via choline pathway in Anolis carolinensis

Class: Amine and polyamine biosynthesis. Proteins placed by automatic annotation (unreviewed entries).

Sub-pathway: betaine aldehyde from choline (cytochrome c reductase route)
Step 1 of 1: choline dehydrogenase (EC 1.1.99.1). Genes: CHDH (G1KLE3)
  choline + A = betaine aldehyde + AH2 [RHEA:17433]
